Organism: Zea mays
Source: PlantRegMap
Method: promoter scan with the factor's binding motif, no further support

Genes with the motif in their promoter (427):
GRMZM2G174572, GRMZM2G051782, GRMZM2G046503, GRMZM2G458082, AC213463.3_FG007, GRMZM2G559822, GRMZM2G057416, GRMZM2G012465, GRMZM2G132464, GRMZM2G008556, GRMZM2G160316, GRMZM2G029065, GRMZM2G100381, GRMZM2G024374, GRMZM2G158342, GRMZM2G041765, GRMZM2G087444, GRMZM2G541230, GRMZM2G119116, GRMZM5G801666, GRMZM2G048912, GRMZM2G174560, GRMZM2G323456, GRMZM2G076152, GRMZM2G077632,
GRMZM2G107065, GRMZM2G321153, GRMZM2G372961, GRMZM2G152421, GRMZM2G398423, AC190613.3_FG001, GRMZM2G093580, GRMZM2G512674, GRMZM2G159542, GRMZM2G037130, GRMZM2G569921, GRMZM2G443148, AC198179.4_FG001, GRMZM2G462118, GRMZM2G044107, GRMZM2G173103, GRMZM2G106790, AC207628.4_FG005, GRMZM2G059556, GRMZM2G091303, GRMZM2G108861, GRMZM2G003765, GRMZM2G123514, gz27, GRMZM2G163507,
GRMZM2G121117, GRMZM2G051534, GRMZM2G585025, GRMZM2G059799, GRMZM2G356714, GRMZM2G379445, GRMZM2G025783, GRMZM2G313128, GRMZM2G110192, GRMZM5G861168, GRMZM2G451672, GRMZM2G052078, GRMZM2G173771, GRMZM2G127739, GRMZM2G334722, GRMZM2G308752, GRMZM5G883564, GRMZM2G071714, GRMZM2G095239, GRMZM2G510127, GRMZM2G303342, GRMZM2G313678, GRMZM2G115424, GRMZM2G338928, GRMZM2G082529,
GRMZM2G387603, GRMZM2G005522, GRMZM2G122306, GRMZM5G836182, GRMZM2G120016, GRMZM2G073175, AC209811.3_FG001, GRMZM2G043764, GRMZM2G085713, GRMZM5G800751, GRMZM2G154578, GRMZM2G450424, GRMZM2G113549, GRMZM2G159357, GRMZM2G150280, GRMZM2G429759, GRMZM2G061005, AF546187.1_FG012, GRMZM2G115939, AC199379.4_FG008, AC226221.2_FG011, GRMZM2G108527, GRMZM2G399112, GRMZM2G085402, GRMZM2G097316,
GRMZM2G165234, GRMZM2G453739, GRMZM2G351786, GRMZM2G103197, AC195596.3_FG002, GRMZM2G095094, GRMZM2G046743, GRMZM2G496770, AC205703.4_FG006, GRMZM2G055450, GRMZM2G121143, COAC2, GRMZM2G300955, GRMZM2G346113, GRMZM2G039345, GRMZM2G164165, GRMZM5G843141, GRMZM5G841841, GRMZM2G044166, GRMZM2G406101, GRMZM2G044055, GRMZM2G160354, GRMZM2G166833, GRMZM2G053236, GRMZM2G351827,
GRMZM6G810942, GRMZM2G049623, GRMZM2G146115, GRMZM2G303147, GRMZM2G032049, GRMZM2G105019, GRMZM2G406674, GRMZM2G078526, GRMZM2G126079, GRMZM2G122028, GRMZM5G898269, GRMZM2G082198, GRMZM2G156905, AC206634.3_FG004, GRMZM2G066851, GRMZM2G080295, AC191578.3_FG003, GRMZM2G181422, GRMZM2G025127, GRMZM2G119737, GRMZM2G152466, GRMZM2G172734, GRMZM2G460958, GRMZM2G090675, GRMZM2G091433,
GRMZM2G165709, GRMZM2G078118, GRMZM5G840019, GRMZM2G090441, GRMZM2G033930, AC219108.3_FG001, GRMZM2G155836, GRMZM2G175562, AC193502.3_FG004, GRMZM2G167946, GRMZM2G455817, GRMZM2G462481, GRMZM2G350410, GRMZM2G472209, GRMZM2G151444, GRMZM2G171476, GRMZM2G040902, GRMZM5G854511, GRMZM2G152587, GRMZM2G096391, AC232289.2_FG009, GRMZM2G319169, GRMZM5G876146, GRMZM2G074037, GRMZM2G412304,
GRMZM2G382077, GRMZM2G180335, GRMZM2G437683, GRMZM2G170561, GRMZM2G153575, GRMZM2G064541, GRMZM2G093070, GRMZM2G113959, GRMZM2G135022, GRMZM2G401062, AC185605.3_FG003, AC205703.4_FG001, GRMZM2G523904, GRMZM2G701535, GRMZM2G030594, GRMZM2G177077, GRMZM2G147683, GRMZM2G149543, GRMZM5G883813, GRMZM2G011627, GRMZM2G151205, AC205154.3_FG001, GRMZM2G098869, GRMZM2G102681, GRMZM2G008095,
GRMZM2G066189, GRMZM2G106807, AC194163.3_FG003, GRMZM6G244811, GRMZM5G877884, GRMZM2G075683, GRMZM2G134917, GRMZM2G045779, GRMZM2G372952, GRMZM2G032071, GRMZM2G013695, GRMZM2G470461, GRMZM2G122072, GRMZM2G051890, GRMZM5G875051, GRMZM2G701689, GRMZM2G090738, GRMZM2G149201, GRMZM2G129140, GRMZM2G004023, GRMZM2G077842, GRMZM2G057026, GRMZM2G412911, GRMZM2G018229, GRMZM2G180625,
GRMZM2G329434, GRMZM2G062554, GRMZM2G443776, GRMZM2G093880, GRMZM2G064597, GRMZM2G110018, GRMZM2G463640, AC199182.3_FG003, GRMZM2G169152, GRMZM2G405690, GRMZM2G154487, GRMZM2G058098, GRMZM2G146965, GRMZM2G087769, GRMZM2G312069, GRMZM2G087226, GRMZM2G324727, GRMZM2G131820, GRMZM2G017603, GRMZM2G026452, GRMZM2G111657, GRMZM2G034623, GRMZM2G028346, GRMZM2G114642, GRMZM2G019251,
GRMZM2G035256, GRMZM5G886096, GRMZM2G093408, GRMZM2G021074, GRMZM2G000092, GRMZM2G054139, GRMZM2G093132, GRMZM2G102059, GRMZM2G701522, GRMZM2G029478, GRMZM2G124229, GRMZM2G132248, GRMZM2G112912, GRMZM2G087692, GRMZM2G072142, GRMZM2G037023, GRMZM2G060337, GRMZM2G077757, GRMZM2G471395, AC203332.3_FG001, GRMZM2G030556, GRMZM2G391487, GRMZM2G051626, GRMZM2G463705, GRMZM5G853191,
GRMZM2G170299, GRMZM2G340224, GRMZM2G057451, GRMZM2G332821, GRMZM2G041288, AC183888.4_FG008, GRMZM2G012942, GRMZM2G701585, GRMZM2G149422, AC195596.3_FG005, GRMZM2G144051, GRMZM2G165638, GRMZM2G049091, AC215678.3_FG008, GRMZM2G098925, GRMZM2G049176, GRMZM2G071448, GRMZM2G008642, GRMZM5G800842, GRMZM2G060824, GRMZM2G575038, AC218972.3_FG004, GRMZM2G099696, GRMZM5G841928, GRMZM2G414639,
GRMZM2G077490, GRMZM2G053261, GRMZM2G156578, GRMZM2G025242, GRMZM2G137321, GRMZM2G067242, GRMZM2G057743, GRMZM2G075018, GRMZM2G088356, GRMZM2G442658, GRMZM2G401609, GRMZM2G063975, GRMZM2G007914, GRMZM2G144173, GRMZM2G419826, GRMZM2G047097, GRMZM2G051502, GRMZM2G086789, GRMZM2G077008, GRMZM2G146685, GRMZM2G340756, GRMZM2G169356, GRMZM2G003917, GRMZM2G314292, GRMZM2G139617,
GRMZM2G144071, GRMZM2G039325, GRMZM2G161168, GRMZM2G075122, GRMZM2G135027, GRMZM2G042995, GRMZM2G023073, GRMZM2G172581, GRMZM2G096247, GRMZM2G016561, GRMZM5G814851, GRMZM2G022470, GRMZM2G700443, GRMZM2G319125, GRMZM2G117369, GRMZM2G456487, GRMZM6G946111, GRMZM2G068639, GRMZM2G088261, GRMZM2G368861, GRMZM5G835704, GRMZM2G179346, GRMZM2G180990, GRMZM2G059893, GRMZM2G059582,
GRMZM2G125196, GRMZM2G034110, GRMZM2G390429, GRMZM2G029396, GRMZM2G142597, GRMZM2G033138, GRMZM2G363470, GRMZM2G018251, GRMZM2G079397, GRMZM2G070487, GRMZM2G378442, GRMZM2G030284, GRMZM2G060798, GRMZM2G063253, GRMZM2G531804, GRMZM2G033724, GRMZM2G397785, GRMZM2G179253, GRMZM2G017557, GRMZM2G051129, GRMZM2G130062, GRMZM2G402092, GRMZM2G047941, GRMZM2G068672, GRMZM2G132875,
GRMZM2G443180, AC206764.4_FG001, GRMZM2G469721, GRMZM2G087806, GRMZM2G160958, GRMZM2G028110, GRMZM2G008060, GRMZM2G331652, GRMZM2G071343, AC209257.4_FG006, GRMZM2G105415, GRMZM2G034015, GRMZM2G320360, AC225566.2_FG009, GRMZM2G134382, GRMZM2G322047, GRMZM2G101874, GRMZM2G071475, GRMZM2G053511, GRMZM2G179848, GRMZM2G000483, GRMZM2G152000, GRMZM2G075136, GRMZM2G023694, GRMZM2G168017,
GRMZM2G042245, GRMZM2G005260, GRMZM5G829544, GRMZM5G820912, GRMZM5G816031, AC193756.3_FG001, CPPS2, GRMZM5G898939, GRMZM2G327051, GRMZM2G165692, GRMZM2G092616, GRMZM2G086994, gz16, GRMZM2G157166, GRMZM2G079768, GRMZM2G167689, GRMZM2G117482, GRMZM5G829516, GRMZM2G150215, GRMZM2G159295, GRMZM2G350628, GRMZM2G108259, GRMZM2G153444, GRMZM2G098208, GRMZM2G145152,
GRMZM5G880063, GRMZM2G336896

Regulon: GRMZM2G179885 targets
Family: NAC
